Glyoxylate cycle in Saccharomonospora xinjiangensis XJ-54

Class: Carbohydrate metabolism. Proteins placed by automatic annotation (unreviewed entries).

Sub-pathway: (S)-malate from isocitrate
Step 2 of 2: malate synthase (EC 2.3.3.9). Genes: SacxiDRAFT_1013 (I0UZH1), SacxiDRAFT_3358 (I0V607)
  glyoxylate + acetyl-CoA + H2O = (S)-malate + CoA + H(+) [RHEA:18181]
